A KEGG organism pathway
Organism: Mesocricetus auratus (golden hamster) (Eukaryotes > Animals > Mammals > Rodents)
The steps and any description are KEGG's general ones. This genome's genes are matched to them by orthology.

## Interactions and regulation (reference wiring, genes placed by orthology)
- Sp1 binds Zbtb17.
- Cebpa induces expression of Per2.
- Lyl1 binds Tcf3.
- Spi1 induces expression of Cd14, Itgam and Fcgr1a.
- Rxra/Rxrb/Rxrg binds Pparg.
- Sin3a binds Ncor1.
- Nfkbiz binds Nfkb1/Rela.

## Genes
- Hpgd (101829533): 15-hydroxyprostaglandin dehydrogenase [NAD(+)] [K00069; EC 1.1.1.141]
- Fut8 (101828275): alpha-(1,6)-fucosyltransferase isoform X2 [K00717; EC 2.4.1.68]
- Elane (106022252): neutrophil elastase [K01327; EC 3.4.21.37]
- Plat (101834692): tissue-type plasminogen activator isoform X1 [K01343; EC 3.4.21.68]
- Plau (101830372): urokinase-type plasminogen activator [K01348; EC 3.4.21.73]
- 101844297: granzyme B [K01353; EC 3.4.21.79]
- 101844567: granzyme C-like [K01353; EC 3.4.21.79]
- 101834647: stromelysin-1 isoform X1 [K01394; EC 3.4.24.17]
- Mmp9 (101823596): matrix metalloproteinase-9 [K01403; EC 3.4.24.35]
- Wnt16 (101830258): wingless-type MMTV integration site family, member 16 [K01558]
- Bax (101842912): apoptosis regulator BAX isoform X1 [K02159]
- Bcl2a1 (101827994): bcl-2-related protein A1 [K02162]
- Cdk9 (101832954): cyclin-dependent kinase 9 [K02211; EC 2.7.11.22, 2.7.11.23]
- Nfkb1 (101839499): nuclear factor NF-kappa-B p105 subunit isoform X1 [K02580]
- Ngfr (101825585): tumor necrosis factor receptor superfamily member 16 [K02583]
- Per2 (101834497): period circadian protein homolog 2 [K02633]
- Cd40 (101822705): tumor necrosis factor receptor superfamily member 5 isoform X2 [K03160]
- Traf1 (101825347): TNF receptor-associated factor 1 [K03172]
- Ntrk1 (101843619): high affinity nerve growth factor receptor isoform X1 [K03176; EC 2.7.10.1]
- Etv6 (101841889): transcription factor ETV6 isoform X1 [K03211]
- Polk (101843915): DNA polymerase kappa [K03511; EC 2.7.7.7]
- Pdgfa (101832477): platelet-derived growth factor subunit A isoform X2 [K04359]
- Elk4 (101822366): ETS domain-containing protein Elk-4 [K04376]
- Myc (101826382): myc proto-oncogene protein [K04377]
- Il1r2 (101842359): interleukin-1 receptor type 2 isoform X1 [K04387]
- Tgfbr2 (101841725): TGF-beta receptor type-2 isoform X2 [K04388; EC 2.7.11.30]
- Cd14 (101839548): monocyte differentiation antigen CD14 [K04391]
- Gadd45b (101825262): growth arrest and DNA damage-inducible protein GADD45 beta [K04402]
- Gadd45g (101831283): growth arrest and DNA damage-inducible protein GADD45 gamma [K04402]
- Gadd45a (101834560): LOW QUALITY PROTEIN: growth arrest and DNA damage-inducible protein GADD45 alpha [K04402]
- Tp53 (101833915): cellular tumor antigen p53 [K04451]
- Ddit3 (110342739): DNA damage-inducible transcript 3 protein [K04452]
- Max (101828909): protein max isoform X1 [K04453]
- 121140006: protein max-like [K04453]
- Mef2c (101835551): myocyte-specific enhancer factor 2C isoform X4 [K04454]
- Bcl2l1 (101834682): bcl-2-like protein 1 [K04570]
- Ncor1 (101826693): nuclear receptor co-repressor 1 [K04650]
- Smad1 (101829813): mothers against decapentaplegic homolog 1 [K04676]
- Sp1 (101842935): transcription factor Sp1 isoform X1 [K04684]
- Atm (101838396): serine-protein kinase ATM [K04728; EC 2.7.11.1]
- Rela (101831177): transcription factor p65 isoform X1 [K04735]
- Il2rb (101831461): interleukin-2 receptor subunit beta isoform X1 [K05069]
- Igf1r (101825606): insulin-like growth factor 1 receptor [K05087; EC 2.7.10.1]
- Csf1r (101839736): macrophage colony-stimulating factor 1 receptor isoform X1 [K05090; EC 2.7.10.1]
- Flt3 (101824111): receptor-type tyrosine-protein kinase FLT3 isoform X1 [K05092; EC 2.7.10.1]
- Flt1 (101840690): vascular endothelial growth factor receptor 1 [K05096; EC 2.7.10.1]
- Met (101825509): hepatocyte growth factor receptor [K05099; EC 2.7.10.1]
- Gria3 (101823120): glutamate receptor 3 isoform X1 [K05199]
- 101842644: alpha-defensin 9-like [K05230]
- 121135116: defensin alpha-like protein 1 [K05230]
- 121135118: alpha-defensin 25-like [K05230]
- 121138612: defensin alpha-like protein 1 [K05230]
- Il6 (101839443): interleukin-6 [K05405]
- Cd86 (101837327): T-lymphocyte activation antigen CD86 precursor [K05413]
- Csf2 (101841789): granulocyte-macrophage colony-stimulating factor [K05427]
- Igf1 (101823090): insulin-like growth factor I [K05459]
- Ptk2 (101843989): focal adhesion kinase 1 isoform X1 [K05725; EC 2.7.10.2]
- Ptcra (101826182): pre T-cell antigen receptor alpha [K06056]
- Hdac1 (101822951): histone deacetylase 1 [K06067; EC 3.5.1.98]
- Hdac2 (101836614): histone deacetylase 2 [K06067; EC 3.5.1.98]
- 121139983: histone deacetylase 1-like [K06067; EC 3.5.1.98]
- Itgam (101843173): integrin alpha-M isoform X1 [K06461]
- Fcgr1a (101840592): high affinity immunoglobulin gamma Fc receptor I [K06498]
- Prom1 (101828530): prominin-1 isoform X3 [K06532]
- 101823148: tetraspanin-7-like [K06571]
- Tspan7 (101832658): tetraspanin-7 [K06571]
- Itgb7 (101840069): integrin beta-7 [K06590]
- Cdkn2c (101828904): cyclin-dependent kinase inhibitor 2C [K06622]
- Cdkn1b (101844027): cyclin-dependent kinase inhibitor 1B [K06624]
- Cdkn1a (101826412): cyclin-dependent kinase inhibitor 1 [K06625]
- Ccna2 (101835930): cyclin-A2 [K06627]
- Ccna1 (101844932): cyclin-A1 [K06627]
- Mdm2 (101833011): E3 ubiquitin-protein ligase Mdm2 [K06643; EC 2.3.2.27]
- 121134106: LOW QUALITY PROTEIN: E3 ubiquitin-protein ligase Mdm2-like [K06643; EC 2.3.2.27]
- Foxo1 (101827069): forkhead box protein O1 [K07201]
- Hhex (101837374): hematopoietically-expressed homeobox protein HHEX [K08024]
- Runx1 (101825482): runt-related transcription factor 1 isoform X1 [K08367]
- Rxra (101830118): retinoic acid receptor RXR-alpha [K08524]
- Rxrb (101837116): LOW QUALITY PROTEIN: retinoic acid receptor RXR-beta [K08525]
- Rxrg (101839118): retinoic acid receptor RXR-gamma isoform X1 [K08526]
- Rara (101825414): retinoic acid receptor alpha [K08527]
- Pparg (101829400): peroxisome proliferator-activated receptor gamma isoform X1 [K08530]
- Nr4a3 (101838247): LOW QUALITY PROTEIN: nuclear receptor subfamily 4 group A member 3 [K08559]
- Cdk14 (101831794): cyclin-dependent kinase 14 isoform X1 [K08821; EC 2.7.11.22]
- Bmp2k (101829320): BMP-2-inducible protein kinase isoform X1 [K08854; EC 2.7.11.1]
- Maf (101829613): transcription factor Maf isoform X1 [K09035]
- Atf1 (101825639): cyclic AMP-dependent transcription factor ATF-1 isoform X1 [K09053]
- Cebpa (101828666): CCAAT/enhancer-binding protein alpha [K09055]
- Tcf3 (101840411): transcription factor E2-alpha isoform X1 [K09063]
- Tfe3 (101832678): transcription factor E3 isoform X3 [K09105]
- Mycn (101833347): N-myc proto-oncogene protein [K09109]
- Kmt2a (101829158): histone-lysine N-methyltransferase 2A isoform X3 [K09186; EC 2.1.1.354]
- Wt1 (101841503): Wilms tumor protein isoform X1 [K09234]
- Rel (101828634): proto-oncogene c-Rel isoform X2 [K09254]
- Runx2 (101835587): runt-related transcription factor 2 isoform X7 [K09278]
- Hmga2 (101827957): high mobility group protein HMGI-C [K09283]
- Pax8 (101837370): paired box protein Pax-8 isoform X2 [K09293]
- Zeb1 (101832581): zinc finger E-box-binding homeobox 1 [K09299]
- Tlx1 (101833712): T-cell leukemia homeobox protein 1 [K09340]
- Pbx1 (101839999): LOW QUALITY PROTEIN: pre-B-cell leukemia transcription factor 1 [K09355]
- Pax3 (101832788): paired box protein Pax-3 [K09381]
- Pax7 (101838428): LOW QUALITY PROTEIN: paired box protein Pax-7 [K09381]
- Pax5 (101824279): paired box protein Pax-5 isoform X2 [K09383]
- Etv1 (101825071): ETS translocation variant 1 isoform X1 [K09431]
- Erg (101823381): transcriptional regulator ERG isoform X1 [K09435]
- Fli1 (101836239): LOW QUALITY PROTEIN: Friend leukemia integration 1 transcription factor [K09436]
- Fev (101841338): protein FEV [K09437]
- Spi1 (101822359): transcription factor PU.1 isoform X1 [K09438]
- Mitf (101823465): microphthalmia-associated transcription factor [K09455]
- Tmprss2 (101843596): transmembrane protease serine 2 isoform X1 [K09633; EC 3.4.21.122]
- Cebpb (121134467): CCAAT/enhancer-binding protein beta [K10048]
- Cebpe (101842053): CCAAT/enhancer-binding protein epsilon [K10051]
- Runx1t1 (101827990): protein CBFA2T1 isoform X3 [K10053]
- Pml (101822740): protein PML isoform X1 [K10054; EC 2.3.2.-]
- Zbtb16 (106021094): zinc finger and BTB domain-containing protein 16 [K10055]
- Jup (101834605): junction plakoglobin [K10056]
- Igfbp3 (101838522): LOW QUALITY PROTEIN: insulin-like growth factor-binding protein 3 [K10138]
- 101839104: LOW QUALITY PROTEIN: insulin-like growth factor-binding protein 3 [K10138]
- Ddb2 (101843985): DNA damage-binding protein 2 isoform X1 [K10140]
- Ccnd2 (101835885): G1/S-specific cyclin-D2 [K10151]
- Zbtb17 (101842097): zinc finger and BTB domain-containing protein 17 isoform X2 [K10500]
- Mpo (101830171): myeloperoxidase [K10789; EC 1.11.2.2]
- 101825376: histone H3 [K11253]
- 101827561: histone H3 [K11253]
- 101827820: histone H3.1 [K11253]
- 101828345: histone H3 [K11253]
- H3-4 (101828432): histone H3.1 [K11253]
- 101833432: histone H3.3A [K11253]
- 101840088: histone H3.3A [K11253]
- 101843077: histone H3.3A-like [K11253]
- 110340207: uncharacterized protein LOC110340207 [K11253]
- 110340246: histone H3.1 [K11253]
- 110340247: histone H3 [K11253]
- 121139766: histone H3-like [K11253]
- 121139772: histone H3-like centromeric protein CSE4 [K11253]
- 121139838: histone H3-like [K11253]
- 121139986: histone H3-like [K11253]
- 121139998: histone H3-like [K11253]
- 121142140: uncharacterized protein LOC121142140 [K11253]
- Supt3h (101835159): transcription initiation protein SPT3 homolog isoform X2 [K11313]
- Nsd2 (101825729): histone-lysine N-methyltransferase NSD2 isoform X1 [K11424; EC 2.1.1.357]
- Dot1l (101827360): histone-lysine N-methyltransferase, H3 lysine-79 specific isoform X1 [K11427; EC 2.1.1.360]
- Kdm6a (101835186): lysine-specific demethylase 6A isoform X1 [K11447; EC 1.14.11.68]
- Jmjd1c (101836441): jumonji domain-containing protein 1C [K11449; EC 1.14.11.-]
- Bmi1 (101840850): polycomb group RING finger protein 4 [K11459]
- Sin3a (101842943): paired amphipathic helix protein Sin3a [K11644]
- 101827370: probable ATP-dependent RNA helicase DDX5 [K12823; EC 5.6.2.7]
- Ddx5 (101841443): probable ATP-dependent RNA helicase DDX5 [K12823; EC 5.6.2.7]
- Fus (101844333): RNA-binding protein FUS isoform X1 [K13098]
- Prcc (101844052): proline-rich protein PRCC [K13105]
- 101829351: RNA-binding protein EWS-like [K13209]
- Ewsr1 (101839906): RNA-binding protein EWS isoform X1 [K13209]
- Bak1 (101838274): bcl-2 homologous antagonist/killer [K14021]
- Nfkbiz (101827060): NF-kappa-B inhibitor zeta isoform X1 [K14242]
- Taf15 (101844133): TATA-binding protein-associated factor 2N [K14651]
- Men1 (101842388): menin [K14970]
- Aff1 (101842801): AF4\/FMR2 family member 1 isoform X1 [K15184]
- Mllt1 (101822958): protein ENL isoform X1 [K15187]
- Mllt3 (101823818): protein AF-9 isoform X1 [K15187]
- Ccnt2 (101822869): cyclin-T2 isoform X1 [K15188]
- Ccnt1 (101835133): cyclin-T1 [K15188]
- Slc45a3 (101843191): solute carrier family 45 member 3 [K15379]
- Arnt2 (101840572): aryl hydrocarbon receptor nuclear translocator 2 isoform X4 [K15589]
- Etv4 (101833238): ETS translocation variant 4 isoform X2 [K15592]
- Etv5 (101826616): ETS translocation variant 5 isoform X2 [K15593]
- Lyl1 (101832864): protein lyl-1 [K15604]
- Klf3 (101830521): Krueppel-like factor 3 isoform X1 [K15605]
- Tlx3 (101830430): T-cell leukemia homeobox protein 3 [K15607]
- Pbx3 (101844760): pre-B-cell leukemia transcription factor 3 isoform X1 [K15610]
- Lmo2 (101822896): rhombotin-2 isoform X1 [K15612]
- Meis1 (101836973): homeobox protein Meis1 isoform X1 [K15613]
- Six1 (101834277): homeobox protein SIX1 [K15614]
- Six4 (101834015): homeobox protein SIX4 isoform X1 [K15615]
- Eya1 (101833131): eyes absent homolog 1 isoform X3 [K15616; EC 3.1.3.48]
- Ldb1 (101827096): LIM domain-binding protein 1 isoform X1 [K15617]
- Bcl6 (101844909): B-cell lymphoma 6 protein [K15618]
- Spint1 (101837559): Kunitz-type protease inhibitor 1 [K15619]
- Baiap3 (101843519): BAI1-associated protein 3 [K15621]
- Mlf1 (101822677): myeloid leukemia factor 1 [K15622]
- 101831379: myeloid leukemia factor 1 [K15622]
- Ss18 (101834598): protein SSXT [K15623]
- Ss18l1 (101840276): protein SSXT [K15623]
- Nupr1 (101842916): nuclear protein 1 [K15626]
- Aspscr1 (101836100): tether containing UBX domain for GLUT4 [K15627]
- Birc2 (101835694): baculoviral IAP repeat-containing protein 2 [K16060]
- 110339912: baculoviral IAP repeat-containing protein 3 isoform X1 [K16060]
- Hoxa10 (101827546): homeobox protein Hox-A10 isoform X1 [K17443]
- Id2 (101829466): DNA-binding protein inhibitor ID-2 [K17693]
- Dusp6 (101840166): dual specificity protein phosphatase 6 [K21946; EC 3.1.3.16, 3.1.3.48]
- Hoxa9 (101827109): homeobox protein Hox-A9 isoform X1 [K21950]
- Hoxa11 (101826849): LOW QUALITY PROTEIN: homeobox protein Hox-A11 [K21951]
- Bcl11b (101836010): B-cell lymphoma/leukemia 11B isoform X1 [K22046]

This pathway is Transcriptional misregulation in cancer - Mesocricetus auratus (golden hamster).
KEGG pathway maua05202
Class: Human Diseases > Cancer: overview

In tumor cells, genes encoding transcription factors (TFs) are often amplified, deleted, rearranged via chromosomal translocation and inversion, or subjected to point mutations that result in a gain- or loss-of- function. In hematopoietic cancers and solid tumors, the translocations and inversions increase or deregulate transcription of the oncogene. Recurrent chromosome translocations generate novel fusion oncoproteins, which are common in myeloid cancers and soft-tissue sarcomas. The fusion proteins have aberrant transcriptional function compared to their wild-type counterparts. These fusion transcription factors alter expression of target genes, and thereby result in a variety of altered cellular properties that contribute to the tumourigenic process.
